MapMan bin: Phytohormone action > jasmonic acid > biosynthesis > OPC-8:CoA synthetase (ACS)
Species: Lupinus albus
Database: MapMan bin assignment (PLAZA 5.0)
Identifier: 11.7.1.7
Parent bin: Phytohormone action > jasmonic acid > biosynthesis

Genes assigned to this bin (2):
- Lalb_Chr01g0008371
- Lalb_Chr03g0033611
